Isopentenyl diphosphate biosynthesis via DXP pathway in Jeotgalibaca arthritidis

Class: Isoprenoid biosynthesis. Proteins placed by automatic annotation (unreviewed entries).

Sub-pathway: isopentenyl diphosphate from 1-deoxy-D-xylulose 5-phosphate
Step 3 of 6: 4-(cytidine 5'-diphospho)-2-C-methyl-D-erythritol kinase (EC 2.7.1.148). Genes: ispE (G7057_03105, A0A6G7K8J7)
  4-CDP-2-C-methyl-D-erythritol + ATP = 4-CDP-2-C-methyl-D-erythritol 2-phosphate + ADP + H(+) [RHEA:18437]
